A KEGG organism pathway
Organism: Enterobacter soli (Prokaryotes > Bacteria > Enterobacteria > Enterobacter)
The steps and any description are KEGG's general ones. This genome's genes are matched to them by orthology.

Reaction sequence 1
1. Phosphoenolpyruvate + CO2 => Oxaloacetate. Orthophosphate + Oxaloacetate <=> H2O + Phosphoenolpyruvate + CO2 (R00345, EC 4.1.1.31). Catalysed by phosphoenolpyruvate carboxylase: Entas_4317.
2. Oxaloacetate => (S)-Malate. (S)-Malate + NAD+ <=> Oxaloacetate + NADH + H+ (R00342, EC 1.1.1.37). Catalysed by malate dehydrogenase: Entas_3923.

Reaction sequence 2 (genes listed for only part of it)
1. CO2 + D-Ribulose 1,5-bisphosphate => 3-Phospho-D-glycerate. Reaction R00024. No gene is listed for this step.
2. 3-Phospho-D-glycerate => 3-Phospho-D-glyceroyl phosphate. ATP + 3-Phospho-D-glycerate <=> ADP + 3-Phospho-D-glyceroyl phosphate (R01512, EC 2.7.2.3). Catalysed by phosphoglycerate kinase: Entas_3603.
3. 3-Phospho-D-glyceroyl phosphate => D-Glyceraldehyde 3-phosphate. D-Glyceraldehyde 3-phosphate + Orthophosphate + NAD+ <=> 3-Phospho-D-glyceroyl phosphate + NADH + H+ (R01061, EC 1.2.1.12). Catalysed by glyceraldehyde 3-phosphate dehydrogenase (phosphorylating): Entas_1692, Entas_2087, Entas_2488.
4. D-Glyceraldehyde 3-phosphate <=> Glycerone phosphate (R01015, EC 5.3.1.1). Catalysed by triosephosphate isomerase (TIM): Entas_4348.
5. D-Glyceraldehyde 3-phosphate + Glycerone phosphate => D-Fructose 1,6-bisphosphate. D-Fructose 1,6-bisphosphate <=> Glycerone phosphate + D-Glyceraldehyde 3-phosphate (R01068, EC 4.1.2.13). Catalysed by fructose-bisphosphate aldolase, class II: Entas_0319, Entas_3602; fructose-bisphosphate aldolase, class I: Entas_2865.
6. D-Fructose 1,6-bisphosphate => D-Fructose 6-phosphate. D-Fructose 1,6-bisphosphate + H2O <=> D-Fructose 6-phosphate + Orthophosphate (R00762, EC 3.1.3.11). Catalysed by fructose-1,6-bisphosphatase II: Entas_4344; fructose-1,6-bisphosphatase I: Entas_0446.
7. D-Fructose 6-phosphate + D-Glyceraldehyde 3-phosphate <=> D-Erythrose 4-phosphate + D-Xylulose 5-phosphate (R01067, EC 2.2.1.1). Catalysed by transketolase: Entas_1069, Entas_1070, Entas_3014, Entas_3015, Entas_3166, Entas_3605.
8. D-Erythrose 4-phosphate + Glycerone phosphate => Sedoheptulose 1,7-bisphosphate. Sedoheptulose 1,7-bisphosphate <=> Glycerone phosphate + D-Erythrose 4-phosphate (R01829, EC 4.1.2.13). Catalysed by fructose-bisphosphate aldolase, class II: Entas_0319, Entas_3602; fructose-bisphosphate aldolase, class I: Entas_2865.
9. From the product of step 7: D-Erythrose 4-phosphate + D-Fructose 6-phosphate => Sedoheptulose 7-phosphate + D-Glyceraldehyde 3-phosphate. Sedoheptulose 7-phosphate + D-Glyceraldehyde 3-phosphate <=> D-Erythrose 4-phosphate + D-Fructose 6-phosphate (R08575, EC 2.2.1.2). Catalysed by transaldolase: Entas_0617, Entas_3165.
10. From the product of step 8: Sedoheptulose 1,7-bisphosphate => Sedoheptulose 7-phosphate. Reaction R01845. No gene is listed for this step.
11. Sedoheptulose 7-phosphate + D-Glyceraldehyde 3-phosphate <=> D-Ribose 5-phosphate + D-Xylulose 5-phosphate (R01641, EC 2.2.1.1). Catalysed by transketolase: Entas_1069, Entas_1070, Entas_3014, Entas_3015, Entas_3166, Entas_3605.
12. D-Ribose 5-phosphate <=> D-Ribulose 5-phosphate (R01056, EC 5.3.1.6). Catalysed by ribose 5-phosphate isomerase A: Entas_3597; ribose 5-phosphate isomerase B: Entas_0331.
13. From the product of step 11: D-Xylulose 5-phosphate => D-Ribulose 5-phosphate. D-Ribulose 5-phosphate <=> D-Xylulose 5-phosphate (R01529, EC 5.1.3.1). Catalysed by ribulose-phosphate 3-epimerase: Entas_4082.
14. D-Ribulose 5-phosphate => D-Ribulose 1,5-bisphosphate. ATP + D-Ribulose 5-phosphate <=> ADP + D-Ribulose 1,5-bisphosphate (R01523, EC 2.7.1.19). Catalysed by phosphoribulokinase: Entas_4064.

Further reactions
Oxaloacetate => Phosphoenolpyruvate. ATP + Oxaloacetate <=> ADP + Phosphoenolpyruvate + CO2 (R00341, EC 4.1.1.49). Catalysed by phosphoenolpyruvate carboxykinase (ATP): Entas_4098.
(S)-Malate <=> Pyruvate + CO2. (S)-Malate + NADP+ <=> Pyruvate + CO2 + NADPH + H+ (R00216, EC 1.1.1.40). Catalysed by malate dehydrogenase (oxaloacetate-decarboxylating)(NADP+): Entas_3164.

Name of this pathway: Carbon fixation in photosynthetic organisms - Enterobacter soli
KEGG pathway eas00710
Class: Metabolism > Energy metabolism

Modules complete in this genome
CAM (Crassulacean acid metabolism), dark (M00168)
